Coenzyme metabolism > iron-sulfur cluster assembly machinery > mitochondrial ISC system > transfer phase > scaffold protein (NFU4/5)
Chenopodium quinoa, MapMan bin assignment (PLAZA 5.0)

Identifier: 7.11.2.2.2
Parent bin: Coenzyme metabolism > iron-sulfur cluster assembly machinery > mitochondrial ISC system > transfer phase

Genes assigned to this bin (2):
- LOC110700050 (nifU-like protein 4, mitochondrial)
- AUR62038365
